Organism: Leminorella richardii. Proteins placed by automatic annotation (unreviewed entries).

Member: enoyl-[acyl-carrier-protein] reductase (NADH) (EC 1.3.1.9). Genes: fabI (NCTC12151_01878, A0A2X4XM48)
  a 2,3-saturated acyl-[ACP] + NAD(+) = a (2E)-enoyl-[ACP] + NADH + H(+) [RHEA:10240]
Member: beta-ketoacyl-[acyl-carrier-protein] synthase III (EC 2.3.1.180). Genes: fabH_2 (NCTC12151_01924, A0A2X4UME6)
  malonyl-[ACP] + acetyl-CoA + H(+) = 3-oxobutanoyl-[ACP] + CO2 + CoA [RHEA:12080]
Member: 3-hydroxyacyl-[acyl-carrier-protein] dehydratase (EC 4.2.1.59); trans-2-decenoyl-[acyl-carrier-protein] isomerase (EC 5.3.3.14). Genes: fabA (NCTC12151_01484, A0A2X4V3U7)
  a (3R)-hydroxyacyl-[ACP] = a (2E)-enoyl-[ACP] + H2O [RHEA:13097]
  (3R)-hydroxydecanoyl-[ACP] = (2E)-decenoyl-[ACP] + H2O [RHEA:41860]
  (2E)-decenoyl-[ACP] = (3Z)-decenoyl-[ACP] [RHEA:23568]
Member: 3-oxoacyl-[acyl-carrier-protein] reductase (EC 1.1.1.100). Genes: fabG_5 (NCTC12151_01922, A0A2X4UMG4)
  a (3R)-hydroxyacyl-[ACP] + NADP(+) = a 3-oxoacyl-[ACP] + NADPH + H(+) [RHEA:17397]
Member: beta-ketoacyl-[acyl-carrier-protein] synthase I (EC 2.3.1.41). Genes: fabB (NCTC12151_01161, A0A2X4URY5)
  a fatty acyl-[ACP] + malonyl-[ACP] + H(+) = a 3-oxoacyl-[ACP] + holo-[ACP] + CO2 [RHEA:22836]
  (3Z)-decenoyl-[ACP] + malonyl-[ACP] + H(+) = 3-oxo-(5Z)-dodecenoyl-[ACP] + holo-[ACP] + CO2 [RHEA:54940]
Member: beta-ketoacyl-[acyl-carrier-protein] synthase I (EC 2.3.1.41); beta-ketoacyl-[acyl-carrier-protein] synthase II (EC 2.3.1.179). Genes: fabF_1 (NCTC12151_01920, A0A2X4XM93)
  a fatty acyl-[ACP] + malonyl-[ACP] + H(+) = a 3-oxoacyl-[ACP] + holo-[ACP] + CO2 [RHEA:22836]
  (9Z)-hexadecenoyl-[ACP] + malonyl-[ACP] + H(+) = 3-oxo-(11Z)-octadecenoyl-[ACP] + holo-[ACP] + CO2 [RHEA:55040]
Member: [acyl-carrier-protein] S-malonyltransferase (EC 2.3.1.39). Genes: fabD (NCTC12151_01923, A0A2X4UYZ7)
  holo-[ACP] + malonyl-CoA = malonyl-[ACP] + CoA [RHEA:41792]
Other members. Genes: acpP_1 (NCTC12151_01921, A0A2X4UMD1), fabF_3 (NCTC12151_03682, A0A2X4UX53), fabF_2 (NCTC12151_03679, A0A2X4UZZ7), accB (NCTC12151_02962, A0A2X4XTG4), acpP_2 (NCTC12151_03691, A0A2X4XWM0)

Pathway: fatty acid biosynthesis (lipid metabolism) in Leminorella richardii.
